Organism: Roseinatronobacter ekhonensis. Proteins placed by automatic annotation (unreviewed entries).

Sub-pathway: D-ribose 5-phosphate from D-ribulose 5-phosphate (non-oxidative stage)
Step 1 of 1: ribose-5-phosphate isomerase (EC 5.3.1.6). Genes: rpiA (ROE7235_01891, A0A3B0MM90)
  aldehydo-D-ribose 5-phosphate = D-ribulose 5-phosphate [RHEA:14657]

Sub-pathway: D-glyceraldehyde 3-phosphate and beta-D-fructose 6-phosphate from D-ribose 5-phosphate and D-xylulose 5-phosphate (non-oxidative stage)
Step 2 of 3: transaldolase (EC 2.2.1.2). Genes: tal_2 (ROE7235_01471, A0A3B0M6U5)
  D-sedoheptulose 7-phosphate + D-glyceraldehyde 3-phosphate = D-erythrose 4-phosphate + beta-D-fructose 6-phosphate [RHEA:17053]

Sub-pathway: D-ribulose 5-phosphate from D-glucose 6-phosphate (oxidative stage)
Step 1 of 3: glucose-6-phosphate dehydrogenase (NADP(+)) (EC 1.1.1.49); glucose-6-phosphate dehydrogenase [NAD(P)(+)] (EC 1.1.1.363). Genes: zwf (ROE7235_03306, A0A3B0MXS7)
  D-glucose 6-phosphate + NADP(+) = 6-phospho-D-glucono-1,5-lactone + NADPH + H(+) [RHEA:15841]
Step 2 of 3: 6-phosphogluconolactonase (EC 3.1.1.31). Genes: pgl (ROE7235_03307, A0A3B0MC97)
  6-phospho-D-glucono-1,5-lactone + H2O = 6-phospho-D-gluconate + H(+) [RHEA:12556]

Pathway: pentose phosphate pathway (carbohydrate degradation) in Roseinatronobacter ekhonensis.
